A KEGG organism pathway
Organism: Sinorhizobium chiapasense (Prokaryotes > Bacteria > Alphaproteobacteria > Sinorhizobium)
Genes are placed on KEGG's reference pathway by orthology. The organism may not use every step.

Reaction sequence 1:
Step 1: D-Glucuronate <=> D-Fructuronate (R01482, EC 5.3.1.12). Catalysed by glucuronate isomerase: uxaC (RB548_24940).
Step 2: D-Fructuronate <=> D-Mannonate. D-Mannonate + NAD+ <=> D-Fructuronate + NADH + H+ (R02454, EC 1.1.1.57). Catalysed by fructuronate reductase: RB548_24965.
Step 3: D-Mannonate <=> 2-Dehydro-3-deoxy-D-gluconate. D-Mannonate <=> 2-Dehydro-3-deoxy-D-gluconate + H2O (R05606, EC 4.2.1.8). Catalysed by mannonate dehydratase: uxuA (RB548_24930).
Step 4: 2-Dehydro-3-deoxy-D-gluconate <=> 2-Dehydro-3-deoxy-6-phospho-D-gluconate. ATP + 2-Dehydro-3-deoxy-D-gluconate <=> ADP + 2-Dehydro-3-deoxy-6-phospho-D-gluconate (R01541, EC 2.7.1.45). Catalysed by 2-dehydro-3-deoxygluconokinase: RB548_13680, RB548_31160.
Step 5: 2-Dehydro-3-deoxy-6-phospho-D-gluconate <=> Pyruvate + D-Glyceraldehyde 3-phosphate. 2-Dehydro-3-deoxy-6-phospho-D-gluconate <=> D-Glyceraldehyde 3-phosphate + Pyruvate (R05605, EC 4.1.2.14). Catalysed by 2-dehydro-3-deoxyphosphogluconate aldolase / (4S)-4-hydroxy-2-oxoglutarate aldolase: RB548_16170.

Further reactions:
  UDP-glucose <=> UDP-glucuronate. UDP-glucose + H2O + 2 NAD+ <=> UDP-glucuronate + 2 NADH + 2 H+ (R00286, EC 1.1.1.22). Catalysed by UDPglucose 6-dehydrogenase: rkpK (RB548_04575).
  D-Xylulose <=> D-Xylulose 5-phosphate. ATP + D-Xylulose <=> ADP + D-Xylulose 5-phosphate (R01639, EC 2.7.1.17). Catalysed by xylulokinase: xylB (RB548_16235).
  D-Glucose 1-phosphate => UDP-glucose. UTP + D-Glucose 1-phosphate <=> Diphosphate + UDP-glucose (R00289, EC 2.7.7.9). Catalysed by UTP--glucose-1-phosphate uridylyltransferase: galU (RB548_15760), RB548_27370.
  D-Galacturonate <=> D-Tagaturonate (R01983, EC 5.3.1.12). Catalysed by glucuronate isomerase: uxaC.
  L-Xylulose <=> L-Lyxose (R01906, EC 5.3.1.-). Catalysed by L-rhamnose isomerase / sugar isomerase: rhaI (RB548_01270).
  D-Xylonate <=> 2-Dehydro-3-deoxy-D-xylonate. D-Xylonate <=> 2-Dehydro-3-deoxy-D-xylonate + H2O (R02429, EC 4.2.1.82). Catalysed by xylonate dehydratase: RB548_27870.
  2,5-Dioxopentanoate => 2-Oxoglutarate. 2,5-Dioxopentanoate + NADP+ + H2O <=> 2-Oxoglutarate + NADPH + H+ (R00264, EC 1.2.1.26). Catalysed by 2,5-dioxopentanoate dehydrogenase: RB548_16705.
  2,5-Dioxopentanoate => 2-Oxoglutarate. 2,5-Dioxopentanoate + NAD+ + H2O <=> 2-Oxoglutarate + NADH + H+ (R11768, EC 1.2.1.-). Catalysed by alpha-ketoglutaric semialdehyde dehydrogenase: RB548_13885.
  D-Xylose <=> D-Xylulose (R01432, EC 5.3.1.5). Catalysed by xylose isomerase: xylA (RB548_16225).
  D-Xylulose <=> D-Lyxose (R01898, EC 5.3.1.15). Catalysed by D-lyxose ketol-isomerase: RB548_08840.
  4-Deoxy-L-threo-hex-4-enopyranuronate <=> 5-Dehydro-4-deoxy-D-glucuronate (R13196, EC 4.2.99.25). Catalysed by unsaturated pyranuronate lyase: RB548_23265.
  D-Ribulose 5-phosphate <=> D-Xylulose 5-phosphate (R01529, EC 5.1.3.1). Catalysed by ribulose-phosphate 3-epimerase: rpe (RB548_08015), rpe (RB548_31690).
  D-Ribulose <=> D-Ribulose 5-phosphate. ATP + D-Ribulose <=> ADP + D-Ribulose 5-phosphate (R01526, EC 2.7.1.47). Catalysed by D-ribulokinase: RB548_14200, RB548_14665.
  Ribitol <=> D-Ribulose. Ribitol + NAD+ <=> D-Ribulose + NADH + H+ (R01895, EC 1.1.1.56). Catalysed by ribitol 2-dehydrogenase: RB548_14670.

This pathway is Pentose and glucuronate interconversions - Sinorhizobium chiapasense.
KEGG pathway schp00040
Class: Metabolism > Carbohydrate metabolism

Modules complete in this genome:
  Glucuronate degradation, glucuronate => pyruvate + glyceraldehyde-3P (M00061)
